# Purine metabolism - Thermodesulfovibrio obliviosus
KEGG pathway tob00230
Organism: Thermodesulfovibrio obliviosus (Prokaryotes > Bacteria > Nitrospirota > Thermodesulfovibrio)
Projected from a reference pathway through KEGG orthologs, so not all of it need apply to this organism.
Only part of this genome's gene assignments is listed here.
Class: Metabolism > Nucleotide metabolism

Guanine ribonucleotide biosynthesis, IMP => GDP,GTP (module M00050, complete in this genome):
(1) IMP => Xanthosine 5'-phosphate. IMP + NAD+ + H2O <=> Xanthosine 5'-phosphate + NADH + H+ (R01130, EC 1.1.1.205). Catalysed by IMP dehydrogenase: guaB (V4D31_01325).
(2) Xanthosine 5'-phosphate => GMP. ATP + Xanthosine 5'-phosphate + Ammonia <=> AMP + Diphosphate + GMP (R01230, EC 6.3.5.2). Catalysed by GMP synthase (glutamine-hydrolysing): guaA (V4D31_01320). Alternatively: ATP + Xanthosine 5'-phosphate + L-Glutamine + H2O <=> AMP + Diphosphate + GMP + L-Glutamate (R01231, EC 6.3.5.2). Catalysed by GMP synthase (glutamine-hydrolysing): guaA.
(3) GMP <=> GDP. ATP + GMP <=> ADP + GDP (R00332, EC 2.7.4.8). Catalysed by guanylate kinase: gmk (V4D31_06585).
(4) GDP <=> GTP. ATP + GDP <=> ADP + GTP (R00330, EC 2.7.4.6). Catalysed by nucleoside-diphosphate kinase: ndk (V4D31_02875).

Adenine ribonucleotide biosynthesis, IMP => ADP,ATP (module M00049, complete in this genome):
(1) IMP => N6-(1,2-Dicarboxyethyl)-AMP. GTP + IMP + L-Aspartate <=> GDP + Orthophosphate + N6-(1,2-Dicarboxyethyl)-AMP (R01135, EC 6.3.4.4). Catalysed by adenylosuccinate synthase: V4D31_04160.
(2) N6-(1,2-Dicarboxyethyl)-AMP => AMP. N6-(1,2-Dicarboxyethyl)-AMP <=> Fumarate + AMP (R01083, EC 4.3.2.2). Catalysed by adenylosuccinate lyase: purB (V4D31_07660).
(3) AMP <=> ADP. ATP + AMP <=> 2 ADP (R00127, EC 2.7.4.3). Catalysed by adenylate kinase: V4D31_02140.
(4) ADP <=> ATP. ATP + NDP <=> ADP + Nucleoside triphosphate (R00331, EC 2.7.4.6). Catalysed by nucleoside-diphosphate kinase: ndk.

De novo purine biosynthesis, PRPP + glutamine => IMP (module M00048, partly present):
(1) 5-Phospho-alpha-D-ribose 1-diphosphate + L-Glutamine => 5-Phosphoribosylamine. 5-Phosphoribosylamine + Diphosphate + L-Glutamate <=> L-Glutamine + 5-Phospho-alpha-D-ribose 1-diphosphate + H2O (R01072, EC 2.4.2.14). Catalysed by amidophosphoribosyltransferase: purF (V4D31_05460).
(2) 5-Phosphoribosylamine => 5'-Phosphoribosylglycinamide. ATP + 5-Phosphoribosylamine + Glycine <=> ADP + Orthophosphate + 5'-Phosphoribosylglycinamide (R04144, EC 6.3.4.13). Catalysed by phosphoribosylamine---glycine ligase: purD (V4D31_04030).
(3) 5'-Phosphoribosylglycinamide => 5'-Phosphoribosyl-N-formylglycinamide. 10-Formyltetrahydrofolate + 5'-Phosphoribosylglycinamide <=> Tetrahydrofolate + 5'-Phosphoribosyl-N-formylglycinamide (R04325, EC 2.1.2.2). Catalysed by phosphoribosylglycinamide formyltransferase 1: purN (V4D31_06435).
(4) 5'-Phosphoribosyl-N-formylglycinamide => 2-(Formamido)-N1-(5'-phosphoribosyl)acetamidine. ATP + 5'-Phosphoribosyl-N-formylglycinamide + L-Glutamine + H2O <=> ADP + Orthophosphate + 2-(Formamido)-N1-(5'-phosphoribosyl)acetamidine + L-Glutamate (R04463, EC 6.3.5.3). Catalysed by phosphoribosylformylglycinamidine synthase: purL (V4D31_04960).
(5) 2-(Formamido)-N1-(5'-phosphoribosyl)acetamidine => Aminoimidazole ribotide. ATP + 2-(Formamido)-N1-(5'-phosphoribosyl)acetamidine <=> ADP + Orthophosphate + Aminoimidazole ribotide (R04208, EC 6.3.3.1). Catalysed by phosphoribosylformylglycinamidine cyclo-ligase: purM (V4D31_03555).
(6) Aminoimidazole ribotide => 5-Carboxyamino-1-(5-phospho-D-ribosyl)imidazole. Reaction R07404.
(7) 5-Carboxyamino-1-(5-phospho-D-ribosyl)imidazole <=> 1-(5-Phospho-D-ribosyl)-5-amino-4-imidazolecarboxylate (R07405, EC 5.4.99.18). Catalysed by 5-(carboxyamino)imidazole ribonucleotide mutase: purE (V4D31_05980).
(8) 1-(5-Phospho-D-ribosyl)-5-amino-4-imidazolecarboxylate <=> 1-(5'-Phosphoribosyl)-5-amino-4-(N-succinocarboxamide)-imidazole. ATP + 1-(5-Phospho-D-ribosyl)-5-amino-4-imidazolecarboxylate + L-Aspartate <=> ADP + Orthophosphate + 1-(5'-Phosphoribosyl)-5-amino-4-(N-succinocarboxamide)-imidazole (R04591, EC 6.3.2.6). Catalysed by phosphoribosylaminoimidazole-succinocarboxamide synthase: V4D31_06755.
(9) 1-(5'-Phosphoribosyl)-5-amino-4-(N-succinocarboxamide)-imidazole <=> 1-(5'-Phosphoribosyl)-5-amino-4-imidazolecarboxamide. 1-(5'-Phosphoribosyl)-5-amino-4-(N-succinocarboxamide)-imidazole <=> Fumarate + 1-(5'-Phosphoribosyl)-5-amino-4-imidazolecarboxamide (R04559, EC 4.3.2.2). Catalysed by adenylosuccinate lyase: purB.
(10) 1-(5'-Phosphoribosyl)-5-amino-4-imidazolecarboxamide => 1-(5'-Phosphoribosyl)-5-formamido-4-imidazolecarboxamide. 10-Formyltetrahydrofolate + 1-(5'-Phosphoribosyl)-5-amino-4-imidazolecarboxamide <=> Tetrahydrofolate + 1-(5'-Phosphoribosyl)-5-formamido-4-imidazolecarboxamide (R04560, EC 2.1.2.3). Catalysed by phosphoribosylaminoimidazolecarboxamide formyltransferase / IMP cyclohydrolase: purH (V4D31_04040).
(11) 1-(5'-Phosphoribosyl)-5-formamido-4-imidazolecarboxamide <=> IMP. IMP + H2O <=> 1-(5'-Phosphoribosyl)-5-formamido-4-imidazolecarboxamide (R01127, EC 3.5.4.10). Catalysed by phosphoribosylaminoimidazolecarboxamide formyltransferase / IMP cyclohydrolase: purH.

Adenine ribonucleotide degradation, AMP => Urate (module M00958, partly present):
(1) AMP => IMP. Reaction R00181.
(2) IMP => Inosine. IMP + H2O <=> Inosine + Orthophosphate (R01126, EC 3.1.3.5). Catalysed by 5'/3'-nucleotidase: surE (V4D31_01550).
(3) From the substrate of step 1: AMP => Adenosine. AMP + H2O <=> Adenosine + Orthophosphate (R00183, EC 3.1.3.5). Catalysed by 5'/3'-nucleotidase: surE.
(4) Adenosine => Inosine. Adenosine + H2O <=> Inosine + Ammonia (R01560, EC 3.5.4.4). Catalysed by purine-nucleoside/S-methyl-5'-thioadenosine phosphorylase / adenosine deaminase: pgeF (V4D31_07040).
(5) Inosine <=> Hypoxanthine. Inosine + Orthophosphate <=> Hypoxanthine + alpha-D-Ribose 1-phosphate (R01863, EC 2.4.2.1). Catalysed by purine-nucleoside/S-methyl-5'-thioadenosine phosphorylase / adenosine deaminase: pgeF.
(6) Hypoxanthine => Xanthine. Reaction R01768 or R01769.
(7) Xanthine => Urate. Reaction R02103 or R02107.

Guanine ribonucleotide degradation, GMP => Urate (module M00959, partly present):
(1) GMP => Guanosine. GMP + H2O <=> Guanosine + Orthophosphate (R01227, EC 3.1.3.5). Catalysed by 5'/3'-nucleotidase: surE.
(2) Guanosine <=> Guanine. Guanosine + Orthophosphate <=> Guanine + alpha-D-Ribose 1-phosphate (R02147, EC 2.4.2.1, 2.4.2.15). Catalysed by purine-nucleoside/S-methyl-5'-thioadenosine phosphorylase / adenosine deaminase: pgeF; guanosine phosphorylase: mtnP (V4D31_06360).
(3) Guanine => Xanthine. Reaction R01676.
(4) Xanthine => Urate. Reaction R02103 or R02107.

Further reactions:
Hypoxanthine => IMP. IMP + Diphosphate <=> Hypoxanthine + 5-Phospho-alpha-D-ribose 1-diphosphate (R01132, EC 2.4.2.8). Catalysed by hypoxanthine phosphoribosyltransferase: hpt (V4D31_02845).
dAMP <=> dADP. ATP + dAMP <=> ADP + dADP (R01547, EC 2.7.4.3). Catalysed by adenylate kinase: V4D31_02140.
dADP <=> dATP. ATP + dADP <=> ADP + dATP (R01137, EC 2.7.4.6). Catalysed by nucleoside-diphosphate kinase: ndk.
dAMP <=> Deoxyadenosine. dAMP + H2O <=> Deoxyadenosine + Orthophosphate (R02088, EC 3.1.3.5). Catalysed by 5'/3'-nucleotidase: surE.
Adenosine <=> Adenine. Adenosine + Orthophosphate <=> Adenine + alpha-D-Ribose 1-phosphate (R01561, EC 2.4.2.1). Catalysed by purine-nucleoside/S-methyl-5'-thioadenosine phosphorylase / adenosine deaminase: pgeF.
Xanthine => Xanthosine 5'-phosphate. Xanthosine 5'-phosphate + Diphosphate <=> Xanthine + 5-Phospho-alpha-D-ribose 1-diphosphate (R02142, EC 2.4.2.8). Catalysed by hypoxanthine phosphoribosyltransferase: hpt.
Xanthosine 5'-phosphate => Xanthosine. Xanthosine 5'-phosphate + H2O <=> Xanthosine + Orthophosphate (R02719, EC 3.1.3.5). Catalysed by 5'/3'-nucleotidase: surE.
ATP => AMP. ATP + H2O <=> AMP + Diphosphate (R00087, EC 3.6.1.9). Catalysed by nucleoside triphosphate diphosphatase: mazG (V4D31_01775).
Guanine => GMP. GMP + Diphosphate <=> Guanine + 5-Phospho-alpha-D-ribose 1-diphosphate (R01229, EC 2.4.2.8). Catalysed by hypoxanthine phosphoribosyltransferase: hpt.
dGDP <=> dGTP. ATP + dGDP <=> ADP + dGTP (R01857, EC 2.7.4.6). Catalysed by nucleoside-diphosphate kinase: ndk.
dGMP <=> Deoxyguanosine. dGMP + H2O <=> Deoxyguanosine + Orthophosphate (R01968, EC 3.1.3.5). Catalysed by 5'/3'-nucleotidase: surE.
dGMP <=> dGDP. ATP + dGMP <=> ADP + dGDP (R02090, EC 2.7.4.8). Catalysed by guanylate kinase: gmk.
N6-Succino-2-amino-2'-deoxyadenylate => dZMP. N6-Succino-2-amino-2'-deoxyadenylate <=> dZMP + Fumarate (R12851, EC 4.3.2.2). Catalysed by adenylosuccinate lyase: purB.
dZMP => dZDP. dZMP + ATP <=> dZDP + ADP (R12852, EC 2.7.4.8). Catalysed by guanylate kinase: gmk.
dZDP => dZTP. dZDP + ATP <=> dZTP + ADP (R12853, EC 2.7.4.6). Catalysed by nucleoside-diphosphate kinase: ndk.
GTP => GMP. GTP + H2O <=> GMP + Diphosphate (R00426, EC 3.6.1.9). Catalysed by nucleoside triphosphate diphosphatase: mazG.
GTP => Guanosine 3'-diphosphate 5'-triphosphate. ATP + GTP <=> AMP + Guanosine 3'-diphosphate 5'-triphosphate (R00429, EC 2.7.6.5). Catalysed by GTP diphosphokinase / guanosine-3',5'-bis(diphosphate) 3'-diphosphatase: V4D31_04435.
Guanosine 3',5'-bis(diphosphate) <=> GDP. Guanosine 3',5'-bis(diphosphate) + H2O <=> GDP + Diphosphate (R00336, EC 3.1.7.2). Catalysed by GTP diphosphokinase / guanosine-3',5'-bis(diphosphate) 3'-diphosphatase: V4D31_04435.
IDP <=> ITP. ATP + IDP <=> ADP + ITP (R00722, EC 2.7.4.6). Catalysed by nucleoside-diphosphate kinase: ndk.
ITP => IMP. ITP + H2O <=> IMP + Diphosphate (R00720, EC 3.6.1.66, 3.6.1.8). Catalysed by nucleoside triphosphate diphosphatase: mazG.
dIDP <=> dITP. ATP + dIDP <=> ADP + dITP (R03530, EC 2.7.4.6). Catalysed by nucleoside-diphosphate kinase: ndk.
2',3'-Cyclic AMP => 3'-AMP. 2',3'-Cyclic AMP + H2O <=> 3'-AMP (R03537, EC 3.1.4.16). Catalysed by 2',3'-cyclic-nucleotide 2'-phosphodiesterase: V4D31_07275.
3'-AMP => Adenosine. 3'-AMP + H2O <=> Adenosine + Orthophosphate (R01562, EC 3.1.3.6). Catalysed by 5'/3'-nucleotidase: surE.
2',3'-Cyclic GMP => Guanosine 3'-phosphate. 2',3'-Cyclic GMP + H2O <=> Guanosine 3'-phosphate (R05135, EC 3.1.4.16). Catalysed by 2',3'-cyclic-nucleotide 2'-phosphodiesterase: V4D31_07275.
Guanosine 3'-phosphate => Guanosine. Guanosine 3'-phosphate + H2O <=> Guanosine + Orthophosphate (R02148, EC 3.1.3.6). Catalysed by 5'/3'-nucleotidase: surE.
Sulfate => Adenylyl sulfate. ATP + Sulfate <=> Diphosphate + Adenylyl sulfate (R00529, EC 2.7.7.4). Catalysed by sulfate adenylyltransferase: sat (V4D31_02145).
Adenylyl sulfate => 3'-Phosphoadenylyl sulfate. ATP + Adenylyl sulfate <=> ADP + 3'-Phosphoadenylyl sulfate (R00509, EC 2.7.1.25). Catalysed by adenylylsulfate kinase: cysC (V4D31_02545).

Modules complete in this genome:
Adenine ribonucleotide biosynthesis, IMP => ADP,ATP (M00049)
Guanine ribonucleotide biosynthesis, IMP => GDP,GTP (M00050)
